AGORA2 Slackia exigua ATCC 700122: Pyrimidine catabolism
Organism: Slackia exigua ATCC 700122
3 reactions and 3 genes.

1. Cytidine Deaminase (CYTD), EC 3.5.4.5
   Cytidine + H2O + H+ => Ammonium + Uridine  (cytosol)
   Genes: g.2778.peg.1486

2. Deoxycytidine Deaminase (DCYTD), EC 3.5.4.5
   Deoxycytidine + H2O + H+ => Deoxyuridine + Ammonium  (cytosol)
   Genes: g.2778.peg.1486

3. DUTP Diphosphatase (DUTPDP), EC 3.6.1.-, 3.6.1.23, 3.6.1.9
   dUTP + H2O => dUMP + H+ + Diphosphate  (cytosol)
   Genes: g.2778.peg.582 or g.2778.peg.1267

Genes: g.2778.peg.1486, g.2778.peg.582, g.2778.peg.1267